A KEGG organism pathway
Organism: Desmodus rotundus (common vampire bat) (Eukaryotes > Animals > Mammals > Chiroptera)
Genes are placed on KEGG's reference pathway by orthology. The organism may not use every step.

[Interactions and regulation (reference wiring, genes placed by orthology)]
- BMP2/BMP4/BMP6 activates BMPR1A/BMPR1B/ACVR1.
- BMPR1A/BMPR1B/ACVR1 activates SMAD1/SMAD5/SMAD9 by phosphorylation.
- BMPR1A/BMPR1B/ACVR1 binds BMPR2/ACVR2A and the complex of HJV + NEO1.
- INHBB activates BMPR1A/BMPR1B/ACVR1.
- The complex of SMAD4 + SMAD1/SMAD5/SMAD9 induces expression of HAMP.
- The complex of Fe3+ + TF/112309651 [TF] activates TFRC.
- TFRC activates the complex of TFR2 + HFE.
- The complex of TFR2 + HFE binds HJV.
- Fe3+ binds TF/112309651 [TF].
- NEO1 binds HJV.
- RGMA/RGMB binds BMPR1A/BMPR1B/ACVR1.
- SMAD1/SMAD5/SMAD9 activates SMAD4.
- HFE binds TFR2.
- GREM2/GREM1 inhibits BMP2 group (BMP2, BMP4, BMP5, BMP6, BMP7, BMP8B, GDF5, GDF6, GDF7, AMH).
- BMP2 group activates BMPR2/AMHR2.
- NBL1 inhibits BMP2 group.
- CHRD inhibits BMP2 group.
- BMP2/BMP4 activates BMPR1A/BMPR1B/ACVR1.
- NOG inhibits BMP2 group.
- BAMBI inhibits BMPR1A/BMPR1B/ACVR1.
- The complex of SMAD4 + SMAD1/SMAD5/SMAD9 induces expression of ID1 group (ID1, ID2, ID3, ID4).
- MAPK1/MAPK3 inhibits SMAD1/SMAD5/SMAD9 and SMAD2.
- SMAD2 activates SMAD4.
- TMEM53 inhibits SMAD1/SMAD5/SMAD9.
- LEMD3 inhibits SMAD1/SMAD5/SMAD9 and SMAD2.
- THBS1 inhibits LTBP1.
- LTBP1 inhibits TGFB1/TGFB2/TGFB3.
- TGFB1/TGFB2/TGFB3 activates TGFBR2.
- TGFBR2 activates RHOA/112307557 [RHOA] and PPP2R1B group (PPP2R1B, PPP2CB, PPP2CA, 112303160 [PPP2R1]).
- PPP2R1B group activates RPS6KB1/RPS6KB2 by dephosphorylation.
- RHOA/112307557 [RHOA] activates ROCK1.
- DCN inhibits TGFB1/TGFB2/TGFB3.
- IFNG indirectly activates SMAD6/SMAD7.
- SMAD6/SMAD7 inhibits SMAD2 and SMAD1/SMAD5/SMAD9.
- SMAD6/SMAD7 binds SMURF2/SMURF1.
- SMURF2/SMURF1 inhibits the complex of TGFBR2 + TGFBR1.
- TNF indirectly activates SMAD6/SMAD7.
- BAMBI inhibits TGFBR1.
- TGFBR1 activates SMAD2 by phosphorylation.
- ZFYVE16/ZFYVE9 dissociates from SMAD2.
- The complex of SMAD4 + SMAD2 activates the complex of TFDP1 + E2F4/E2F5 + RBL1.
- The complex of TFDP1 + E2F4/E2F5 + RBL1 represses expression of MYC.
- MYC inhibits CDKN2B.
- The complex of SKP1 + CUL1 + RBX1 inhibits SMAD2.
- SKI binds the complex of NCOR1 + SKIL + HDAC2/HDAC1 + SIN3A.
- The complex of SKI + NCOR1 + SKIL + HDAC2/HDAC1 + SIN3A inhibits SMAD4.
- FMOD inhibits TGFB1/TGFB2/TGFB3.
- EMP3 binds TGFBR2.
- LRRC32/NRROS activates TGFB1/TGFB2/TGFB3 by binding.
- TGIF1/TGIF2 inhibits SMAD2.
- The complex of SP1 + CREBBP/EP300 induces expression of CDKN2B.
- FST inhibits INHBA group (INHBA, INHBB, INHBC, INHBE).
- INHBA group activates ACVR2A/ACVR2B.
- INHBA group inhibits TGFB1/TGFB2/TGFB3 and NODAL.
- NODAL activates ACVR2A/ACVR2B.
- IGSF1 inhibits ACVR1/ACVR1B.
- ACVR1/ACVR1B activates SMAD2 by phosphorylation.
- BAMBI inhibits ACVR1/ACVR1B.
- ACVR1B/ACVR1C activates SMAD2 by phosphorylation.
- The complex of SMAD4 + SMAD2 induces expression of PITX2.

[Genes]
- SKP1 (112318134): S-phase kinase-associated protein 1 [K03094]
- TNF (112302067): tumor necrosis factor isoform X1 [K03156]
- CUL1 (112308266): cullin 1 [K03347]
- 112303160: serine/threonine-protein phosphatase 2A 65 kDa regulatory subunit A alpha isoform-like [K03456]
- PPP2R1B (112314247): serine/threonine-protein phosphatase 2A 65 kDa regulatory subunit A beta isoform [K03456]
- RBX1 (112321770): E3 ubiquitin-protein ligase RBX1 [K03868; EC 2.3.2.32]
- MAPK1 (112301746): mitogen-activated protein kinase 1 [K04371; EC 2.7.11.24]
- MAPK3 (112304801): mitogen-activated protein kinase 3 [K04371; EC 2.7.11.24]
- MYC (112315592): myc proto-oncogene protein [K04377]
- PPP2CB (112306709): serine/threonine-protein phosphatase 2A catalytic subunit beta isoform [K04382; EC 3.1.3.16]
- PPP2CA (112318081): serine/threonine-protein phosphatase 2A catalytic subunit alpha isoform [K04382; EC 3.1.3.16]
- TGFBR2 (112309970): TGF-beta receptor type-2 [K04388; EC 2.7.11.30]
- CREBBP (112298356): CREB-binding protein isoform X1 [K04498; EC 2.3.1.48]
- EP300 (112321623): histone acetyltransferase p300 isoform X1 [K04498; EC 2.3.1.48]
- SMAD2 (112322688): mothers against decapentaplegic homolog 2 isoform X1 [K04500]
- SMAD4 (112322994): mothers against decapentaplegic homolog 4 [K04501]
- 112307557: transforming protein RhoA-like isoform X1 [K04513]
- RHOA (112309492): transforming protein RhoA [K04513]
- ROCK1 (112322916): rho-associated protein kinase 1 isoform X1 [K04514; EC 2.7.11.39]
- NCOR1 (112308471): nuclear receptor corepressor 1 isoform X1 [K04650]
- CHRD (112309420): chordin [K04657]
- NOG (112316568): noggin [K04658]
- DCN (112314445): decorin [K04660]
- FST (112315278): follistatin [K04661]
- BMP4 (112311413): bone morphogenetic protein 4 [K04662]
- BMP5 (112302277): bone morphogenetic protein 5 [K04663]
- GDF5 (112303859): growth differentiation factor 5 [K04664]
- AMH (112312275): muellerian-inhibiting factor [K04665]
- NODAL (112305298): nodal [K04666]
- INHBA (112301689): inhibin beta A chain [K04667]
- ACVR2A (112313101): activin receptor type-2A isoform X1 [K04670; EC 2.7.11.30]
- BMPR2 (112307666): bone morphogenetic protein receptor type-2 [K04671; EC 2.7.11.30]
- AMHR2 (112318643): anti-Muellerian hormone type-2 receptor [K04672; EC 2.7.11.30]
- BMPR1A (112305529): bone morphogenetic protein receptor type-1A [K04673; EC 2.7.11.30]
- TGFBR1 (112304528): TGF-beta receptor type-1 [K04674; EC 2.7.11.30]
- ACVR1 (112322201): activin receptor type-1 [K04675; EC 2.7.11.30]
- SMAD1 (112312580): mothers against decapentaplegic homolog 1 [K04676]
- SMAD6 (112311014): mothers against decapentaplegic homolog 6 [K04677]
- SMURF2 (112316205): E3 ubiquitin-protein ligase SMURF2 [K04678; EC 2.3.2.26]
- SMURF1 (112320355): E3 ubiquitin-protein ligase SMURF1 [K04678; EC 2.3.2.26]
- ZFYVE16 (112307457): zinc finger FYVE domain-containing protein 16 [K04679]
- ZFYVE9 (112314461): zinc finger FYVE domain-containing protein 9 [K04679]
- ID1 (112303705): DNA-binding protein inhibitor ID1 [K04680]
- RBL1 (112304047): retinoblastoma-like protein 1 [K04681]
- E2F4 (112300829): transcription factor E2F4/5 [K04682]
- E2F5 (112320831): transcription factor E2F4/5 [K04682]
- TFDP1 (112321483): transcription factor Dp-1 [K04683]
- SP1 (112318338): transcription factor Sp1 [K04684]
- CDKN2B (112302879): cyclin-dependent kinase 4 inhibitor B [K04685]
- PITX2 (112321354): paired-like homeodomain transcription factor 2 [K04686]
- IFNG (112319176): interferon gamma [K04687]
- RPS6KB1 (112316527): ribosomal protein S6 kinase beta-1 isoform X1 [K04688; EC 2.7.11.1]
- RPS6KB2 (112317229): ribosomal protein S6 kinase beta-2 [K04688; EC 2.7.11.1]
- HDAC2 (112297024): histone deacetylase 2 [K06067; EC 3.5.1.98]
- HDAC1 (112299318): histone deacetylase 1 isoform X1 [K06067; EC 3.5.1.98]
- TFRC (112320552): transferrin receptor protein 1 [K06503]
- NEO1 (112301682): neogenin [K06766]
- FBN1 (112311047): fibrillin-1 [K06825]
- RGMB (112307197): RGM domain family member B [K06847]
- FMOD (112314818): fibromodulin [K08121]
- BAMBI (112316865): BMP and activin membrane-bound inhibitor [K10162]
- SIN3A (112301633): paired amphipathic helix protein Sin3a isoform X1 [K11644]
- TGFB1 (112320009): transforming growth factor beta-1 [K13375]
- TGFB2 (112318906): transforming growth factor beta-2 isoform X1 [K13376]
- TGFB3 (112311221): transforming growth factor beta-3 [K13377]
- ACVR1B (112318392): activin receptor type-1B [K13567; EC 2.7.11.30]
- ACVR1C (112322257): activin receptor type-1C isoform X1 [K13568; EC 2.7.11.30]
- BMPR1B (112317823): bone morphogenetic protein receptor type-1B [K13578; EC 2.7.11.30]
- ACVR2B (112309858): activin receptor type-2B [K13596; EC 2.7.11.30]
- TF (112309508): serotransferrin-like [K14736]
- 112309651: inhibitor of carbonic anhydrase-like [K14736]
- BMP6 (112297595): bone morphogenetic protein 6 [K16620]
- BMP7 (112304050): bone morphogenetic protein 7 [K16621]
- BMP8B (112299184): bone morphogenetic protein 8 [K16622]
- SMAD5 (112318116): mothers against decapentaplegic homolog 5 [K16790]
- SMAD9 (112313582): mothers against decapentaplegic homolog 9 [K16791]
- THBS1 (112311111): thrombospondin-1 isoform X1 [K16857]
- ID2 (112298066): DNA-binding protein inhibitor ID2 [K17693]
- ID3 (112299494): DNA-binding protein inhibitor ID3 [K17694]
- ID4 (112309227): DNA-binding protein inhibitor ID4 [K17695]
- SKIL (112307404): Ski-like protein [K18499]
- TGIF1 (112322724): homeobox protein TGIF1 [K19383]
- LEMD3 (112318970): LOW QUALITY PROTEIN: inner nuclear membrane protein Man1 [K19410]
- TGIF2 (112304057): homeobox protein TGIF2 [K19553]
- NBL1 (112299167): neuroblastoma suppressor of tumorigenicity 1 [K19558]
- LTBP1 (112297823): latent-transforming growth factor beta-binding protein 1 isoform X1 [K19559]
- SMAD7 (112322742): mothers against decapentaplegic homolog 7 [K19631]
- GDF6 (112315408): growth differentiation factor 6 [K20012]
- GDF7 (112298018): growth differentiation factor 7 [K20013]
- BMP2 (112304048): bone morphogenetic protein 2 [K21283]
- INHBB (112313046): inhibin beta B chain [K22687]
- INHBC (112318963): inhibin beta C chain [K22688]
- INHBE (112318968): inhibin beta E chain [K22689]
- RGMA (112305980): repulsive guidance molecule A [K23096]
- HJV (112314653): hemojuvelin [K23100]
- HAMP (112320107): hepcidin [K23106]
- GREM2 (112305869): gremlin [K23318]
- GREM1 (112311957): gremlin [K23318]
- THSD4 (112301677): thrombospondin type-1 domain-containing protein 4 [K23377]
- TFR2 (112315033): transferrin receptor protein 2 [K23910]
- IGSF1 (112310686): immunoglobulin superfamily member 1 [K26168]
- EMP3 (112310182): epithelial membrane protein 3 [K26257]
- LRRC32 (112316070): transforming growth factor beta activator LRRC32 [K26316]
- NRROS (112320418): transforming growth factor beta activator LRRC33 [K26317]
- SKI (112299041): Ski oncogene [K26503]
- HFE (112313613): hereditary hemochromatosis protein [K26535]
- TMEM53 (112314565): transmembrane protein 53 [K28359]

Name of this pathway: TGF-beta signaling pathway - Desmodus rotundus (common vampire bat)
KEGG pathway dro04350
Class: Environmental Information Processing > Signal transduction
